Organism: Cardamine hirsuta
Source: MapMan bin assignment (PLAZA 5.0)

Genes assigned to this bin (1):
- CARHR198720

MapMan bin: RNA processing > RNA modification > tRNA methylation > TRM6-TRM61 tRNA adenosine-methyltransferase complex > component TRM61
Identifier: 16.5.7.1.1
Parent bin: RNA processing > RNA modification > tRNA methylation > TRM6-TRM61 tRNA adenosine-methyltransferase complex
